Pyruvate metabolism in unclassified Muribaculaceae (metagenomic species pangenome msp_0753)
Subsystem of Gut microbiome atlas model msp_0753, a genome-scale metabolic model of unclassified Muribaculaceae (metagenomic species pangenome msp_0753). It holds 9 reactions.
The model file names no subsystems; reactions are grouped by the subsystem or pathway that their identifiers have in BiGG, VMH, KEGG or MetaCyc, so a group may be only a fragment of its pathway.

1. (S)-Malate:NADP+ oxidoreductase(oxaloacetate-decarboxylating), EC 1.1.1.38, 1.1.1.39, 1.1.1.40, 4.1.1.3
   NAD + L-Malate ⇌ NADH + CO2 + Pyruvate  (cytosol)

2. ATP:pyruvate,water phosphotransferase, EC 2.7.9.2
   H2O + ATP + Pyruvate → Phosphate + AMP + Phosphoenolpyruvate + H+  (cytosol)

3. ATP:pyruvate,orthophosphate phosphotransferase, EC 2.7.9.1
   PPi + AMP + Phosphoenolpyruvate → ATP + Phosphate + Pyruvate + H+  (cytosol)

4. (S)-Malate:NADP+ oxidoreductase(oxaloacetate-decarboxylating), EC 1.1.1.38, 1.1.1.39, 1.1.1.40, 4.1.1.3
   NADP + L-Malate ⇌ NADPH + CO2 + Pyruvate  (cytosol)

5. NTP:pyruvate O2-phosphotransferase, EC 2.7.1.40
   Phosphoenolpyruvate + NDP → Pyruvate + NTP  (cytosol)

6. Oxaloacetate carboxy-lyase, EC 4.1.1.3
   Oxaloacetate + H+ → CO2 + Pyruvate  (cytosol)

7. Acetyl-CoA hydrolase, EC 3.1.2.1
   H2O + Acetyl-CoA → CoA + Acetate + H+  (cytosol)

8. S-(2-Hydroxyacyl)glutathione hydrolase, EC 3.1.2.6
   H2O + (R)-S-Lactoylglutathione → GSH + H+ + D-Lactate  (cytosol)

9. (R)-S-Lactoylglutathione methylglyoxal-lyase (isomerizing), EC 4.4.1.5
   (R)-S-Lactoylglutathione → GSH + 2-Oxopropanal  (cytosol)